One subsystem of Path2Models BMID000000142829, a genome-scale metabolic model of Methanosaeta harundinacea (strain 6Ac): 6 reactions and 4 genes.
The model assigns no subsystems; reactions are grouped by the KEGG pathway of their KEGG reaction, so a group may be only a fragment of its pathway. Arrows are two-way because the pipeline did not curate directions.

- H(+) + CMP + 3-sn-phosphatidyl-L-serine <-> a CDP-diacylglycerol + L-serine in the intracellular. CDP-diacylglycerol:L-serine 3-phosphatidyltransferase (EC 2.7.8.8), encoded by pssA.
- H(+) + CMP + 3-(3-sn-phosphatidyl)-sn-glycerol 1-phosphate <-> a CDP-diacylglycerol + sn-glycerol 3-phosphate(2-) in the intracellular. CDP-diacylglycerol:sn-glycerol-3-phosphate 3-phosphatidyltransferase (EC 2.7.8.5), encoded by MHAR_RS02510.
- H2O + sn-glycero-3-phosphoethanolamine zwitterion <-> H(+) + ethanolamine + sn-glycerol 3-phosphate(2-) in the intracellular. sn-Glycero-3-phosphoethanolamine glycerophosphohydrolase (EC 3.1.4.2, 3.1.4.46), encoded by MHAR_RS02210.
- ethanolamine + 3-sn-phosphatidyl-L-serine <-> sn-glycero-3-phosphoethanolamine zwitterion + L-serine in the intracellular. L-1-phosphatidylethanolamine:L-serine phosphatidyltransferase (EC 2.7.8.29), encoded by MHAR_RS11155.
- H(+) + 3-sn-phosphatidyl-L-serine <-> CO(2) + sn-glycero-3-phosphoethanolamine zwitterion in the intracellular. Phsophatidyl-L-serine carboxy-lyase (EC 4.1.1.65), encoded by MHAR_RS11155.
- H2O + L-alpha-glycerophosphocholine <-> H(+) + sn-glycerol 3-phosphate(2-) + choline in the intracellular. sn-Glycero-3-phosphocholine glycerophosphohydrolase (EC 3.1.4.2, 3.1.4.46), encoded by MHAR_RS02210.

Subsystem: Glycerophospholipid metabolism